# Proteasome - Amycolatopsis thermalba
KEGG pathway athm03050
Organism: Amycolatopsis thermalba (Prokaryotes > Bacteria > Actinomycetota > Amycolatopsis)
Derived from the reference map by orthology, which does not show that the pathway is active here.
Only part of this genome's gene assignments is listed here.
Class: Genetic Information Processing > Folding, sorting and degradation

The proteasome is a protein-destroying apparatus involved in many essential cellular functions, such as regulation of cell cycle, cell differentiation, signal transduction pathways, antigen processing for appropriate immune responses, stress signaling, inflammatory responses, and apoptosis. It is capable of degrading a variety of cellular proteins in a rapid and timely fashion and most substrate proteins are modified by ubiquitin before their degradation by the proteasome. The proteasome is a large protein complex consisting of a proteolytic core called the 20S particle and ancillary factors that regulate its activity in various ways. The most common form is the 26S proteasome containing one 20S core particle and two 19S regulatory particles that enable the proteasome to degrade ubiquitinated proteins by an ATP-dependent mechanism. Another form is the immunoproteasome containing two 11S regulatory particles, PA28 alpha and PA28 beta, which are induced by interferon gamma under the conditions of intensified immune response. Other regulatory particles include PA28 gamma and PA200. Although PA28 gamma also belongs to a family of activators of the 20S proteasome, it is localized within the nucleus and forms a homoheptamer. PA28 gamma has been implicated in the regulation of cell cycle progression and apoptosis. PA200 has been identified as a large nuclear protein that stimulates proteasomal hydrolysis of peptides.

## Genes
prcA (L1857_20490): proteasome alpha subunit [K03432; EC 3.4.25.1]
prcB (L1857_20495): proteasome beta subunit [K03433; EC 3.4.25.1]
arc (L1857_20535): proteasome-associated ATPase [K13527]
